Cysteine Metabolism in Loktanella salsilacus DSM 16199
Subsystem of EMBL GEMs Loktanella salsilacus DSM 16199, a genome-scale metabolic model of Loktanella salsilacus DSM 16199. It holds 11 reactions and 17 genes.
The model file names no subsystems; reactions are grouped by the subsystem or pathway that their identifiers have in BiGG, VMH, KEGG or MetaCyc, so a group may be only a fragment of its pathway.

reaction | equation | compartment | EC | gene rule | PMID
AMPTASECG: Alanyl aminopeptidase (cys-gly) | Cys-Gly + H2O => L-Cysteine + Glycine | cytosol | 3.4.13.18 | WP_090184337.1 or WP_090185207.1 or WP_090186935.1 | -
CYSDS: Cysteine Desulfhydrase | L-Cysteine + H2O => Hydrogen sulfide + Ammonium + Pyruvate | cytosol | 4.4.1.8 | KBW81_RS08165 [WP_090191203_1] | -
CYSS: Cysteine synthase | O-Acetyl-L-serine + Hydrogen sulfide => Acetate + L-Cysteine + H+ | cytosol | 2.5.1.65 | KBW81_RS07240 [WP_090185010_1] | -
SADT2: Sulfate adenyltransferase | ATP + GTP + H2O + Sulfate => Adenosine 5'-phosphosulfate + GDP + Phosphate + Diphosphate | cytosol | 2.7.7.4 | typA [WP_090184693_1] | -
ADSK: Adenylyl-sulfate kinase | Adenosine 5'-phosphosulfate + ATP => ADP + H+ + 3'-Phosphoadenylyl sulfate | cytosol | 2.7.1.25 | WP_090189043.1 | -
PAPSR: Phosphoadenylyl-sulfate reductase (thioredoxin) | 3'-Phosphoadenylyl sulfate + Reduced thioredoxin => 2 H+ + Adenosine 3',5'-bisphosphate + Sulfite + Oxidized thioredoxin | cytosol | 1.8.4.8 | WP_090184110.1 or trxA [WP_090188569_1] or trxC [WP_090189809_1] | -
BPNT: 3',5'-bisphosphate nucleotidase | H2O + Adenosine 3',5'-bisphosphate => AMP + Phosphate | cytosol | 3.1.3.7 | WP_090184188.1 or WP_090188833.1 | -
SULR: Sulfite reductase  NADPH2 | 5 H+ + 3 NADPH + Sulfite => 3 H2O + Hydrogen sulfide + 3 NADP+ | cytosol | 1.8.1.2 | WP_090191701.1 | -
PAPSR2: Phosphoadenylyl-sulfate reductase (glutaredoxin) | Glutaredoxin (reduced) + 3'-Phosphoadenylyl sulfate => Glutaredoxin (oxidized) + 2 H+ + Adenosine 3',5'-bisphosphate + Sulfite | cytosol | 1.8.4.8 | grxD [WP_090183973_1] or WP_090188673.1 | -
SERAT: Serine O-acetyltransferase | Acetyl-CoA + L-Serine <=> O-Acetyl-L-serine + CoA | cytosol | 2.3.1.30 | WP_090187575.1 | -
SLCYSS: O-acetyl-L-serine sulfhydrylase | O-Acetyl-L-serine + Thiosulfate => Acetate + S-Sulfo-L-cysteine | cytosol | 2.5.1.47 | WP_090189942.1 | -